Organism: Streptococcus pneumoniae Taiwan19F-14
Source: SPNE487213Cyc 17.0 (computationally predicted pathway/genome database)

Steps:
1. D-ribose 5-phosphate + D-glyceraldehyde 3-phosphate + L-glutamine => H+ + pyridoxal 5'-phosphate + L-glutamate + phosphate + 3 H2O (EC 4.3.3.6)
   enzyme: pyridoxal biosynthesis lyase PdxS, encoded by SPT_0807; located in cytoplasm

Genes (1): SPT_0807

The pathway described above is: pyridoxal 5'-phosphate biosynthesis II

Identifier: PWY-6466
Synonyms: vitamin B6 biosynthesis
Pathway class: Vitamin B6 Biosynthesis
Linked pathways: D-glyceraldehyde 3-phosphate -> Glycolysis; D-ribose 5-phosphate -> pentose phosphate pathway (non-oxidative branch); L-glutamine -> glutamine biosynthesis I
Evidence: computational
